Organism: Polaromonas naphthalenivorans CJ2. Proteins placed by automatic annotation (unreviewed entries).

Sub-pathway: GDP-L-fucose from GDP-alpha-D-mannose
Step 2 of 2: GDP-L-fucose synthase (EC 1.1.1.271). Genes: fcl (Pnap_3191, A1VS61)
  GDP-beta-L-fucose + NADP(+) = GDP-4-dehydro-alpha-D-rhamnose + NADPH + H(+) [RHEA:18885]

Pathway: GDP-L-fucose biosynthesis via de novo pathway (nucleotide-sugar biosynthesis) in Polaromonas naphthalenivorans CJ2.
